Gluconeogenesis in Spirosoma aureum

Class: Carbohydrate biosynthesis. Proteins placed by automatic annotation (unreviewed entries).

Member: glucose-6-phosphate isomerase (EC 5.3.1.9). Genes: pgi (G8759_09205, A0A6G9AK01)
  alpha-D-glucose 6-phosphate = beta-D-fructose 6-phosphate [RHEA:11816]
Member: triose-phosphate isomerase (EC 5.3.1.1). Genes: tpiA (G8759_04415, A0A6G9AHL3)
  D-glyceraldehyde 3-phosphate = dihydroxyacetone phosphate [RHEA:18585]
Member: phosphoenolpyruvate carboxykinase (ATP) (EC 4.1.1.49). Genes: pckA (G8759_04345, A0A6G9AHX9)
  oxaloacetate + ATP = phosphoenolpyruvate + ADP + CO2 [RHEA:18617]
Member: pyruvate carboxylase (EC 6.4.1.1). Genes: G8759_30870 (A0A6G9AW82)
  hydrogencarbonate + pyruvate + ATP = oxaloacetate + ADP + phosphate + H(+) [RHEA:20844]
